Organism: Thermaerobacter marianensis DSM 12885. Proteins placed by automatic annotation (unreviewed entries).

Sub-pathway: sulfite from sulfate
Step 1 of 3: sulfate adenylyltransferase (EC 2.7.7.4). Genes: sat (Tmar_2321, E6SLF6)
  sulfate + ATP + H(+) = adenosine 5'-phosphosulfate + diphosphate [RHEA:18133]
Step 1 of 3: sulfate adenylyltransferase (EC 2.7.7.4); adenylyl-sulfate kinase (EC 2.7.1.25). Genes: cysC (Tmar_1633, E6SH78)
  sulfate + ATP + H(+) = adenosine 5'-phosphosulfate + diphosphate [RHEA:18133]
  adenosine 5'-phosphosulfate + ATP = 3'-phosphoadenylyl sulfate + ADP + H(+) [RHEA:24152]

Pathway: hydrogen sulfide biosynthesis (sulfur metabolism) in Thermaerobacter marianensis DSM 12885.
